Methylglyoxal degradation in Mannheimia pernigra

Class: Secondary metabolite metabolism. Proteins placed by automatic annotation (unreviewed entries).

Sub-pathway: (R)-lactate from methylglyoxal
Step 1 of 2: lactoylglutathione lyase (EC 4.4.1.5). Genes: gloA (HV559_10095, A0A7H8URH9)
  (R)-S-lactoylglutathione = methylglyoxal + glutathione [RHEA:19069]
Step 2 of 2: hydroxyacylglutathione hydrolase (EC 3.1.2.6). Genes: gloB (HV559_06495, A0A7D5DWZ5)
  an S-(2-hydroxyacyl)glutathione + H2O = a 2-hydroxy carboxylate + glutathione + H(+) [RHEA:21864]
